Pathway: Biotin metabolism - Pantoea piersonii
KEGG pathway kpie00780
Organism: Pantoea piersonii (Prokaryotes > Bacteria > Enterobacteria > Pantoea)
Genes are placed on KEGG's reference pathway by orthology. The organism may not use every step.
Class: Metabolism > Metabolism of cofactors and vitamins

Pimeloyl-ACP biosynthesis, BioC-BioH pathway, malonyl-ACP => pimeloyl-ACP (module M00572, complete in this genome)
1) Malonyl-[acyl-carrier protein] => Malonyl-[acp] methyl ester. S-Adenosyl-L-methionine + Malonyl-[acyl-carrier protein] <=> S-Adenosyl-L-homocysteine + Malonyl-[acp] methyl ester (R09543, EC 2.1.1.197). Catalysed by malonyl-CoA O-methyltransferase: bioC (N5580_12235).
2) Malonyl-[acp] methyl ester => 3-Ketoglutaryl-[acp] methyl ester. Malonyl-[acp] methyl ester + Malonyl-[acyl-carrier protein] <=> 3-Ketoglutaryl-[acp] methyl ester + CO2 + Acyl-carrier protein (R10115, EC 2.3.1.179, 2.3.1.41). Catalysed by 3-oxoacyl-[acyl-carrier-protein] synthase I: fabB (N5580_05290); 3-oxoacyl-[acyl-carrier-protein] synthase II: fabF (N5580_10845).
3) 3-Ketoglutaryl-[acp] methyl ester => 3-Hydroxyglutaryl-[acp] methyl ester. 3-Ketoglutaryl-[acp] methyl ester + NADPH + H+ <=> 3-Hydroxyglutaryl-[acp] methyl ester + NADP+ (R10116, EC 1.1.1.100). Catalysed by 3-oxoacyl-[acyl-carrier protein] reductase: fabG (N5580_10855), N5580_16040, N5580_21575.
4) 3-Hydroxyglutaryl-[acp] methyl ester => Enoylglutaryl-[acp] methyl ester. 3-Hydroxyglutaryl-[acp] methyl ester <=> Enoylglutaryl-[acp] methyl ester + H2O (R10117, EC 4.2.1.59). Catalysed by 3-hydroxyacyl-[acyl-carrier-protein] dehydratase: fabZ (N5580_14775).
5) Enoylglutaryl-[acp] methyl ester => Glutaryl-[acp] methyl ester. Enoylglutaryl-[acp] methyl ester + NADPH + H+ <=> Glutaryl-[acp] methyl ester + NADP+ (R10118, EC 1.3.1.10). Catalysed by enoyl-[acyl-carrier protein] reductase I: fabI (N5580_08150).
6) Glutaryl-[acp] methyl ester => 3-Ketopimeloyl-[acp] methyl ester. Glutaryl-[acp] methyl ester + Malonyl-[acyl-carrier protein] <=> 3-Ketopimeloyl-[acp] methyl ester + CO2 + Acyl-carrier protein (R10119, EC 2.3.1.179, 2.3.1.41). Catalysed by 3-oxoacyl-[acyl-carrier-protein] synthase I: fabB; 3-oxoacyl-[acyl-carrier-protein] synthase II: fabF.
7) 3-Ketopimeloyl-[acp] methyl ester => 3-Hydroxypimeloyl-[acp] methyl ester. 3-Ketopimeloyl-[acp] methyl ester + NADPH + H+ <=> 3-Hydroxypimeloyl-[acp] methyl ester + NADP+ (R10120, EC 1.1.1.100). Catalysed by 3-oxoacyl-[acyl-carrier protein] reductase: fabG, N5580_16040, N5580_21575.
8) 3-Hydroxypimeloyl-[acp] methyl ester => Enoylpimeloyl-[acp] methyl ester. 3-Hydroxypimeloyl-[acp] methyl ester <=> Enoylpimeloyl-[acp] methyl ester + H2O (R10121, EC 4.2.1.59). Catalysed by 3-hydroxyacyl-[acyl-carrier-protein] dehydratase: fabZ.
9) Enoylpimeloyl-[acp] methyl ester => Pimeloyl-[acyl-carrier protein] methyl ester. Enoylpimeloyl-[acp] methyl ester + NADPH + H+ <=> Pimeloyl-[acyl-carrier protein] methyl ester + NADP+ (R10122, EC 1.3.1.10). Catalysed by enoyl-[acyl-carrier protein] reductase I: fabI.
10) Pimeloyl-[acyl-carrier protein] methyl ester => Pimeloyl-[acyl-carrier protein]. Pimeloyl-[acyl-carrier protein] methyl ester + H2O <=> Pimeloyl-[acyl-carrier protein] + Methanol (R09725, EC 3.1.1.85). Catalysed by pimeloyl-[acyl-carrier protein] methyl ester esterase: bioH (N5580_01135).

Biotin biosynthesis, pimeloyl-ACP/CoA => biotin (module M00123, complete in this genome)
1) Pimeloyl-[acyl-carrier protein] => 8-Amino-7-oxononanoate. Pimeloyl-[acyl-carrier protein] + L-Alanine <=> 8-Amino-7-oxononanoate + Acyl-carrier protein + CO2 (R10124, EC 2.3.1.47). Catalysed by 8-amino-7-oxononanoate synthase: N5580_12240.
2) New starting compound: Pimeloyl-CoA => 8-Amino-7-oxononanoate. Pimeloyl-CoA + L-Alanine <=> 8-Amino-7-oxononanoate + CoA + CO2 (R03210, EC 2.3.1.47). Catalysed by 8-amino-7-oxononanoate synthase: N5580_12240.
3) 8-Amino-7-oxononanoate => 7,8-Diaminononanoate. S-Adenosyl-L-methionine + 8-Amino-7-oxononanoate <=> S-Adenosyl-4-methylthio-2-oxobutanoate + 7,8-Diaminononanoate (R03231, EC 2.6.1.62). Catalysed by adenosylmethionine---8-amino-7-oxononanoate aminotransferase: bioA (N5580_12250).
4) 7,8-Diaminononanoate => Dethiobiotin. ATP + 7,8-Diaminononanoate + CO2 <=> ADP + Orthophosphate + Dethiobiotin (R03182, EC 6.3.3.3). Catalysed by dethiobiotin synthetase: bioD (N5580_08960), bioD (N5580_12230).
5) Dethiobiotin => Biotin. Dethiobiotin + Sulfur donor + 2 S-Adenosyl-L-methionine + 2 e- + 2 H+ <=> Biotin + 2 L-Methionine + 2 5'-Deoxyadenosine (R01078, EC 2.8.1.6). Catalysed by biotin synthase: bioB (N5580_12245).

Further reactions
  8-Amino-7-(carboxyamino)nonanoate => Dethiobiotin. 8-Amino-7-(carboxyamino)nonanoate + ATP <=> Dethiobiotin + ADP + Orthophosphate (R12934, EC 6.3.3.3). Catalysed by dethiobiotin synthetase: bioD.
  Biotin => Biotinyl-5'-AMP. ATP + Biotin <=> Diphosphate + Biotinyl-5'-AMP (R01074, EC 6.3.4.15). Catalysed by BirA family transcriptional regulator, biotin operon repressor / biotin---[acetyl-CoA-carboxylase] ligase: birA (N5580_17140).
  Biotinyl-5'-AMP => Holo-[carboxylase]. Biotinyl-5'-AMP + Apo-[carboxylase] <=> AMP + Holo-[carboxylase] (R05145, EC 6.3.4.15). Catalysed by BirA family transcriptional regulator, biotin operon repressor / biotin---[acetyl-CoA-carboxylase] ligase: birA.
  Biotin sulfoxide => Biotin. Biotin sulfoxide + NADPH + H+ <=> Biotin + NADP+ + H2O (R10127, EC 1.-.-.-). Catalysed by biotin/methionine sulfoxide reductase: N5580_03495.

Modules complete in this genome
  Biotin biosynthesis, pimeloyl-ACP/CoA => biotin (M00123)
  Pimeloyl-ACP biosynthesis, BioC-BioH pathway, malonyl-ACP => pimeloyl-ACP (M00572)
